MapMan bin: Carbohydrate metabolism > starch metabolism > biosynthesis > starch synthase activities > starch synthase (SSIV)
Species: Manihot esculenta
Database: MapMan bin assignment (MapMan store resource 540)
Identifier: 3.2.2.4.4
Parent bin: Carbohydrate metabolism > starch metabolism > biosynthesis > starch synthase activities

Genes assigned to this bin (1):
- LOC110601811 (probable starch synthase 4, chloroplastic/amyloplastic)
